L-phenylalanine biosynthesis in Amorphotheca resinae ATCC 22711

Class: Amino-acid biosynthesis. Proteins placed by automatic annotation (unreviewed entries).

Sub-pathway: phenylpyruvate from prephenate
Step 1 of 1: prephenate dehydratase (EC 4.2.1.51). Genes: M430DRAFT_30577 (A0A2T3AT60)
  prephenate + H(+) = 3-phenylpyruvate + CO2 + H2O [RHEA:21648]
